A KEGG organism pathway
Organism: Metapseudomonas furukawaii (Prokaryotes > Bacteria > other Gammaproteobacteria > Metapseudomonas)
Genes are placed on KEGG's reference pathway by orthology. The organism may not use every step.

[Genes]
  KF707C_40440: flagellar basal-body rod protein FlgB [K02387]
  KF707C_17430: negative regulator of flagellin synthesis FlgM [K02398]
  KF707C_17420: flagellar biosynthesis protein FlgN [K02399]
  KF707C_39930: flagellar biosynthesis protein FlhA [K02400]
  KF707C_39950: flagellar biosynthesis protein FlhB [K02401]
  KF707C_39900: RNA polymerase sigma factor for flagellar operon [K02405]
  KF707C_40210: flagellin protein FlaB [K02406]
  KF707C_40190: flagellar hook-associated protein FliD [K02407]
  KF707C_40110: flagellar M-ring protein FliF [K02409]
  KF707C_40090: flagellar assembly protein FliH [K02411]
  KF707C_40080: flagellum-specific ATP synthase FliI [K02412; EC 7.4.2.8]
  KF707C_40020: flagellar biosynthesis protein FliL [K02415]
  KF707C_54680: flagellar biosynthesis protein [K02415]
  KF707C_40000: flagellar motor switch protein FliN [K02417]
  KF707C_39990: flagellar biosynthesis protein FliQ [K02418]
  KF707C_39980: flagellar biosynthesis protein FliP [K02419]
  KF707C_39970: flagellar biosynthesis protein FliQ [K02420]
  KF707C_39960: flagellar biosynthesis protein FliR [K02421]
  KF707C_40180: flagellar biosynthesis protein FliS [K02422]
  KF707C_39850: flagellar motor rotation protein MotA [K02556]
  KF707C_52090: flagellar motor rotation protein MotA [K02556]
  KF707C_39840: flagellar motor rotation protein MotB [K02557]
  rpoD (KF707C_4890): RNA polymerase primary sigma factor [K03086]
  KF707C_9550: RNA polymerase sigma-54 factor RpoN [K03092]
  KF707C_40150: flagellar regulatory protein FleQ [K10941]
  KF707C_40130: flagellar regulatory protein FleQ [K10943]

Name of this pathway: Flagellar assembly - Metapseudomonas furukawaii
KEGG pathway pfuw02040
Class: Cellular Processes > Cell motility
